Nucleotide metabolism > purines > catabolism > 5'-nucleotidase
Physcomitrium patens, MapMan bin assignment (PLAZA 5.0)

Identifier: 6.1.5.1
Parent bin: Nucleotide metabolism > purines > catabolism

Genes assigned to this bin (2):
- LOC112282016 (uncharacterized LOC112282016)
- LOC112291378 (uncharacterized LOC112291378)
